Pentose phosphate pathway in Methanospirillum hungatei JF-1

Genome GCF_000013445.1 (Euryarchaeota); 1 of 8 orthologous groups present.

- RpiA, Ribose 5-phosphate isomerase A (COG0120; EC 5.3.1.6): MHUN_RS02970 (WP_011447615.1, 235 aa)
  aldehydo-D-ribose 5-phosphate = D-ribulose 5-phosphate
Not found in this genome: Zwf (COG0364), Pgl (COG0363), Gnd (COG0362), Rpe (COG0036), RpiB (COG0698), TktA (COG0021), TalB (COG0176)
